RNA polymerase - Sulfuricurvum kujiense
KEGG pathway sku03020
Organism: Sulfuricurvum kujiense (Prokaryotes > Bacteria > Campylobacterota > Sulfuricurvum)
Projected from a reference pathway through KEGG orthologs, so not all of it need apply to this organism.
Class: Genetic Information Processing > Transcription

## Genes
- Sulku_2270: DNA-directed RNA polymerase subunit beta [K03043; EC 2.7.7.6]
- Sulku_2269: DNA-directed RNA polymerase subunit beta' [K03046; EC 2.7.7.6]
- Sulku_2293: DNA-directed RNA polymerase subunit alpha [K03040; EC 2.7.7.6]
- Sulku_1854: DNA-directed RNA polymerase, omega subunit [K03060; EC 2.7.7.6]
